Pentose phosphate pathway - Campylobacter bilis
KEGG pathway cbii00030
Organism: Campylobacter bilis (Prokaryotes > Bacteria > Campylobacterota > Campylobacter)
Derived from the reference map by orthology, which does not show that the pathway is active here.
Class: Metabolism > Carbohydrate metabolism

The pentose phosphate pathway is a process of glucose turnover that produces NADPH as reducing equivalents and pentoses as essential parts of nucleotides. There are two different phases in the pathway. One is irreversible oxidative phase in which glucose-6P is converted to ribulose-5P by oxidative decarboxylation, and NADPH is generated. The other is reversible non-oxidative phase in which phosphorylated sugars are interconverted to generate xylulose-5P, ribulose-5P, and ribose-5P. Phosphoribosyl pyrophosphate (PRPP) formed from ribose-5P is an activated compound used in the biosynthesis of histidine and purine/pyrimidine nucleotides. This pathway map also shows the Entner-Doudoroff pathway where 6-P-gluconate is dehydrated and then cleaved into pyruvate and glyceraldehyde-3P.

[Pentose phosphate pathway, non-oxidative phase, fructose-6P => ribose-5P (module M00007, complete in this genome)]
(1) D-Fructose 6-phosphate + D-Glyceraldehyde 3-phosphate <=> D-Erythrose 4-phosphate + D-Xylulose 5-phosphate (R01067, EC 2.2.1.1). Catalysed by transketolase: tkt (ACEN41_07145).
(2) D-Erythrose 4-phosphate + D-Fructose 6-phosphate <=> Sedoheptulose 7-phosphate + D-Glyceraldehyde 3-phosphate. Reaction R08575. No gene is listed for this step.
(3) Sedoheptulose 7-phosphate + D-Glyceraldehyde 3-phosphate <=> D-Ribose 5-phosphate + D-Xylulose 5-phosphate (R01641, EC 2.2.1.1). Catalysed by transketolase: tkt.
(4) D-Xylulose 5-phosphate <=> D-Ribulose 5-phosphate. D-Ribulose 5-phosphate <=> D-Xylulose 5-phosphate (R01529, EC 5.1.3.1). Catalysed by ribulose-phosphate 3-epimerase: rpe (ACEN41_01755).
(5) D-Ribulose 5-phosphate <=> D-Ribose 5-phosphate. D-Ribose 5-phosphate <=> D-Ribulose 5-phosphate (R01056, EC 5.3.1.6). Catalysed by ribose 5-phosphate isomerase B: rpiB (ACEN41_03945).

[Pentose phosphate pathway (Pentose phosphate cycle) (module M00004, partly present)]
(1) beta-D-Glucose 6-phosphate => D-Glucono-1,5-lactone 6-phosphate. Reaction R02736 or R10907. No gene is listed for this step.
(2) D-Glucono-1,5-lactone 6-phosphate => 6-Phospho-D-gluconate. Reaction R02035. No gene is listed for this step.
(3) 6-Phospho-D-gluconate => D-Ribulose 5-phosphate. Reaction R01528 or R10221. No gene is listed for this step.
(4) D-Ribulose 5-phosphate <=> D-Xylulose 5-phosphate. Reaction R01529 (rpe), as in step 4 of module M00007.
(5) From the product of step 3: D-Ribulose 5-phosphate <=> D-Ribose 5-phosphate. Reaction R01056 (rpiB), as in step 5 of module M00007.
(6) D-Ribose 5-phosphate + D-Xylulose 5-phosphate <=> Sedoheptulose 7-phosphate + D-Glyceraldehyde 3-phosphate. Reaction R01641 (tkt), as in step 3 of module M00007.
(7) Sedoheptulose 7-phosphate + D-Glyceraldehyde 3-phosphate <=> D-Erythrose 4-phosphate + D-Fructose 6-phosphate. Reaction R08575. No gene is listed for this step.
(8) D-Erythrose 4-phosphate + D-Xylulose 5-phosphate <=> D-Fructose 6-phosphate + D-Glyceraldehyde 3-phosphate. Reaction R01067 (tkt), as in step 1 of module M00007.
(9) D-Fructose 6-phosphate <=> alpha-D-Glucose 6-phosphate. alpha-D-Glucose 6-phosphate <=> D-Fructose 6-phosphate (R13199, EC 5.3.1.9). Catalysed by glucose-6-phosphate isomerase: ACEN41_06695.
(10) alpha-D-Glucose 6-phosphate <=> beta-D-Glucose 6-phosphate (R02739, EC 5.3.1.9). Catalysed by glucose-6-phosphate isomerase: ACEN41_06695.

[Further reactions]
D-Fructose 1,6-bisphosphate <=> D-Glyceraldehyde 3-phosphate. D-Fructose 1,6-bisphosphate <=> Glycerone phosphate + D-Glyceraldehyde 3-phosphate (R01068, EC 4.1.2.13). Catalysed by fructose-bisphosphate aldolase, class II: fbaA (ACEN41_02550).
D-Ribose 5-phosphate <=> 5-Phospho-alpha-D-ribose 1-diphosphate. ATP + D-Ribose 5-phosphate <=> AMP + 5-Phospho-alpha-D-ribose 1-diphosphate (R01049, EC 2.7.6.1). Catalysed by ribose-phosphate pyrophosphokinase: ACEN41_03910.
D-Fructose 1,6-bisphosphate => D-Fructose 6-phosphate. D-Fructose 1,6-bisphosphate + H2O <=> D-Fructose 6-phosphate + Orthophosphate (R00762, EC 3.1.3.11). Catalysed by fructose-1,6-bisphosphatase I: ACEN41_03575.
alpha-D-Glucose 6-phosphate <=> beta-D-Fructose 6-phosphate (R02740, EC 5.3.1.9). Catalysed by glucose-6-phosphate isomerase: ACEN41_06695.
alpha-D-Ribose 1-phosphate <=> D-Ribose 5-phosphate (R01057, EC 5.4.2.2). Catalysed by phosphomannomutase / phosphoglucomutase: ACEN41_06035.

[Compounds on the reference map, across all species]
Pyruvate; D-Glucose; D-Fructose 6-phosphate; D-Ribose 5-phosphate; D-Glyceraldehyde 3-phosphate; 5-Phospho-alpha-D-ribose 1-diphosphate; D-Ribose; 3-Phospho-D-glycerate; D-Glucono-1,5-lactone; D-Ribulose 5-phosphate; 2-Dehydro-3-deoxy-D-gluconate; beta-D-Glucose; D-Xylulose 5-phosphate; D-Gluconic acid; D-Glycerate; D-Erythrose 4-phosphate; 6-Phospho-D-gluconate; D-Fructose 1,6-bisphosphate; D-Glyceraldehyde; alpha-D-Ribose 1-phosphate; 2-Phospho-D-glycerate; alpha-D-Glucose 6-phosphate; 2-Deoxy-D-ribose 1-phosphate; 2-Deoxy-D-ribose 5-phosphate; D-Ribose 1,5-bisphosphate; beta-D-Glucose 6-phosphate; D-Ribulose 1,5-bisphosphate; 6-Phospho-2-dehydro-D-gluconate; D-Glucono-1,5-lactone 6-phosphate; Deoxyribose; Sedoheptulose; 2-Amino-2-deoxy-D-gluconate; 2-Dehydro-3-deoxy-6-phospho-D-gluconate; Sedoheptulose 7-phosphate; D-arabino-Hex-3-ulose 6-phosphate; 2-Keto-D-gluconic acid; D-Glucosaminate-6-phosphate

[Modules complete in this genome]
PRPP biosynthesis, ribose-5P => PRPP (M00005)
Pentose phosphate pathway, non-oxidative phase, fructose-6P => ribose-5P (M00007)

[Related pathways]
Glycolysis / Gluconeogenesis; Pentose and glucuronate interconversions; Galactose metabolism; Purine metabolism; Pyrimidine metabolism; Histidine metabolism; Glyoxylate and dicarboxylate metabolism; Vitamin B6 metabolism
